Coenzyme A biosynthesis in Erythrobacter aureus

Class: Cofactor biosynthesis. Proteins placed by automatic annotation (unreviewed entries).

Sub-pathway: CoA from (R)-pantothenate
Step 1 of 5: pantothenate kinase (EC 2.7.1.33). Genes: coaX (DVR09_10215, A0A345YFF3)
  (R)-pantothenate + ATP = (R)-4'-phosphopantothenate + ADP + H(+) [RHEA:16373]
Step 3 of 5: phosphopantothenoylcysteine decarboxylase (EC 4.1.1.36); phosphopantothenate--cysteine ligase (CTP) (EC 6.3.2.5). Genes: coaBC (DVR09_04110, A0A345YCG9)
  N-[(R)-4-phosphopantothenoyl]-L-cysteine + H(+) = (R)-4'-phosphopantetheine + CO2 [RHEA:16793]
  (R)-4'-phosphopantothenate + L-cysteine + CTP = N-[(R)-4-phosphopantothenoyl]-L-cysteine + CMP + diphosphate + H(+) [RHEA:19397]
Step 4 of 5: pantetheine-phosphate adenylyltransferase (EC 2.7.7.3). Genes: coaD (DVR09_09280, A0A345YEZ2)
  (R)-4'-phosphopantetheine + ATP + H(+) = 3'-dephospho-CoA + diphosphate [RHEA:19801]
Step 5 of 5: dephospho-CoA kinase (EC 2.7.1.24). Genes: coaE (DVR09_02675, A0A345YBS8)
  3'-dephospho-CoA + ATP = ADP + CoA + H(+) [RHEA:18245]
